Organism: Panicum hallii ("FIL2")

Inferred computationally, by protein orthology, from the curated rice pathway; names of forms and residue numbers follow that pathway's proteins.

Steps (the source gives no order; links and order are inferred where one step's product is used by another):

Step 1. Expression of bZIP23 (ABA-dependent)
Outputs: GQ55_1G401600
Location: nucleoplasm
Leads to: step 7, step 2

Step 2. Expression of TOC1 (ABA-dependent)
Outputs: GQ55_1G302800
Location: nucleoplasm
Activators (+): GQ55_1G401600
Leads to: step 4

Step 3. Expression of Ehd2 (ABA-dependent)
Outputs: GQ55_9G240100
Location: nucleoplasm
Leads to: step 4

Step 4. Expression of florigens (ABA-dependent)
Outputs: Homologues of Hd3a
Location: nucleoplasm
Activators (+): GQ55_9G240100 | GQ55_1G302800
Where:
  Homologues of Hd3a = any of GQ55_4G332500, GQ55_4G281300

Step 5. Expression of PhyB (ABA-dependent)
Outputs: GQ55_9G500400
Location: nucleoplasm
Inhibited by: ABA
Where:
  ABA = (+)-abscisate
Leads to: step 6, step 7

Step 6. Expression of Ehd1 (ABA-dependent)
Outputs: GQ55_9G223300
Location: nucleoplasm
Inhibited by: GQ55_9G500400

Step 7. Expression of Ghd7 (ABA-dependent)
Outputs: GQ55_7G017000
Location: nucleoplasm
Activators (+): GQ55_9G500400
Inhibited by: GQ55_1G401600

Members (8): GQ55_1G302800, GQ55_1G401600, GQ55_4G281300, GQ55_4G332500, GQ55_7G017000, GQ55_9G223300, GQ55_9G240100, GQ55_9G500400

Name of the pathway: Drought escape (DE) via ABA-dependent pathway
Plant Reactome R-PHA-9928995

Parent pathway: Mild drought